Pathway: Pyrimidine metabolism - Eggerthella guodeyinii
KEGG pathway egd00240
Organism: Eggerthella guodeyinii (Prokaryotes > Bacteria > Actinomycetota > Eggerthella)
Projected from a reference pathway through KEGG orthologs, so not all of it need apply to this organism.
Class: Metabolism > Nucleotide metabolism

Pyrimidine deoxyribonucleotide biosynthesis, UDP => dTTP (module M00938, complete in this genome)
(1) UDP => dUDP. dUDP + Thioredoxin disulfide + H2O <=> Thioredoxin + UDP (R02018, EC 1.17.4.1). Catalysed by ribonucleoside-diphosphate reductase alpha chain: GS424_012980; ribonucleoside-diphosphate reductase beta chain: GS424_012975.
(2) dUDP <=> dUTP. ATP + dUDP <=> ADP + dUTP (R02331, EC 2.7.4.6). Catalysed by nucleoside-diphosphate kinase: ndk (GS424_006575).
(3) dUTP => dUMP. dUTP + H2O <=> dUMP + Diphosphate (R02100, EC 3.6.1.23). Catalysed by dUTP diphosphatase: dut (GS424_008510).
(4) dUMP => dTMP. 5,10-Methylenetetrahydrofolate + dUMP + NADPH + H+ <=> Tetrahydrofolate + dTMP + NADP+ (R06613, EC 2.1.1.148). Catalysed by thymidylate synthase (FAD): GS424_005755.
(5) dTMP => dTDP. ATP + dTMP <=> ADP + dTDP (R02094, EC 2.7.4.9). Catalysed by dTMP kinase: tmk (GS424_005855), GS424_014010.
(6) dTDP <=> dTTP. ATP + dTDP <=> ADP + dTTP (R02093, EC 2.7.4.6). Catalysed by nucleoside-diphosphate kinase: ndk.

Pyrimidine ribonucleotide biosynthesis, UMP => UDP/UTP,CDP/CTP (module M00052, complete in this genome)
(1) UMP <=> UDP. ATP + UMP <=> ADP + UDP (R00158, EC 2.7.4.22). Catalysed by uridylate kinase: GS424_014230.
(2) UDP <=> UTP. ATP + UDP <=> ADP + UTP (R00156, EC 2.7.4.6). Catalysed by nucleoside-diphosphate kinase: ndk.
(3) UTP => CTP. ATP + UTP + Ammonia <=> ADP + Orthophosphate + CTP (R00571, EC 6.3.4.2). Catalysed by CTP synthase: GS424_011920. Alternatively: ATP + UTP + L-Glutamine + H2O <=> ADP + Orthophosphate + CTP + L-Glutamate (R00573, EC 6.3.4.2). Catalysed by CTP synthase: GS424_011920.
(4) CTP <=> CDP. ATP + CDP <=> ADP + CTP (R00570, EC 2.7.4.6). Catalysed by nucleoside-diphosphate kinase: ndk.

Deoxyribonucleotide biosynthesis, ADP/GDP/CDP/UDP => dATP/dGTP/dCTP/dUTP (module M00053, complete in this genome)
(1) ADP => dADP. dADP + Thioredoxin disulfide + H2O <=> Thioredoxin + ADP (R02017, EC 1.17.4.1). Catalysed by ribonucleoside-diphosphate reductase alpha chain: GS424_012980; ribonucleoside-diphosphate reductase beta chain: GS424_012975.
(2) dADP => dATP. ATP + dADP <=> ADP + dATP (R01137, EC 2.7.4.6). Catalysed by nucleoside-diphosphate kinase: ndk.
(3) New starting compound: GDP => dGDP. dGDP + Thioredoxin disulfide + H2O <=> GDP + Thioredoxin (R02019, EC 1.17.4.1). Catalysed by ribonucleoside-diphosphate reductase alpha chain: GS424_012980; ribonucleoside-diphosphate reductase beta chain: GS424_012975.
(4) dGDP => dGTP. ATP + dGDP <=> ADP + dGTP (R01857, EC 2.7.4.6). Catalysed by nucleoside-diphosphate kinase: ndk.
(5) New starting compound: CDP => dCDP. dCDP + Thioredoxin disulfide + H2O <=> Thioredoxin + CDP (R02024, EC 1.17.4.1). Catalysed by ribonucleoside-diphosphate reductase alpha chain: GS424_012980; ribonucleoside-diphosphate reductase beta chain: GS424_012975.
(6) dCDP <=> dCTP. ATP + dCDP <=> ADP + dCTP (R02326, EC 2.7.4.6). Catalysed by nucleoside-diphosphate kinase: ndk.
(7) New starting compound: UDP => dUDP. Reaction R02018 (GS424_012980, GS424_012975), as in step 1 of module M00938.
(8) dUDP <=> dUTP. Reaction R02331 (ndk), as in step 2 of module M00938.

De novo pyrimidine biosynthesis, glutamine (+ PRPP) => UMP (module M00051, partly present)
(1) L-Glutamine => Carbamoyl phosphate. 2 ATP + L-Glutamine + HCO3- + H2O <=> 2 ADP + Orthophosphate + L-Glutamate + Carbamoyl phosphate (R00575, EC 6.3.5.5). Catalysed by carbamoyl-phosphate synthase large subunit: carB (GS424_008105); carbamoyl-phosphate synthase small subunit: carA (GS424_008100).
(2) Carbamoyl phosphate => N-Carbamoyl-L-aspartate. Carbamoyl phosphate + L-Aspartate <=> Orthophosphate + N-Carbamoyl-L-aspartate (R01397, EC 2.1.3.2). Catalysed by aspartate carbamoyltransferase catalytic subunit: GS424_007990.
(3) N-Carbamoyl-L-aspartate <=> (S)-Dihydroorotate. (S)-Dihydroorotate + H2O <=> N-Carbamoyl-L-aspartate (R01993, EC 3.5.2.3). Catalysed by dihydroorotase: GS424_007995.
(4) (S)-Dihydroorotate <=> Orotate. (S)-Dihydroorotate + NAD+ <=> Orotate + H+ + NADH (R01869, EC 1.3.1.14). Catalysed by dihydroorotate dehydrogenase electron transfer subunit: GS424_008155; dihydroorotate dehydrogenase (NAD+) catalytic subunit: GS424_008160.
(5) Orotate + 5-Phospho-alpha-D-ribose 1-diphosphate <=> Orotidine 5'-phosphate. Orotidine 5'-phosphate + Diphosphate <=> Orotate + 5-Phospho-alpha-D-ribose 1-diphosphate (R01870, EC 2.4.2.10). Catalysed by orotate phosphoribosyltransferase: pyrE (GS424_001670).
(6) Orotidine 5'-phosphate => UMP. Orotidine 5'-phosphate <=> UMP + CO2 (R00965, EC 4.1.1.23). Catalysed by orotidine-5'-phosphate decarboxylase: pyrF (GS424_008165).

Further reactions
  Uracil => UMP. UMP + Diphosphate <=> Uracil + 5-Phospho-alpha-D-ribose 1-diphosphate (R00966, EC 2.4.2.9). Catalysed by uracil phosphoribosyltransferase: upp (GS424_005085); pyrimidine operon attenuation protein / uracil phosphoribosyltransferase: pyrR (GS424_007985).
  UMP => Uridine. UMP + H2O <=> Uridine + Orthophosphate (R00963, EC 3.1.3.5). Catalysed by 5'-nucleotidase / UDP-sugar diphosphatase: GS424_001100.
  dUMP => dUDP. ATP + dUMP <=> ADP + dUDP (R02098, EC 2.7.4.9). Catalysed by dTMP kinase: tmk, GS424_014010.
  dUMP => Deoxyuridine. dUMP + H2O <=> Deoxyuridine + Orthophosphate (R02102, EC 3.1.3.5). Catalysed by 5'-nucleotidase / UDP-sugar diphosphatase: GS424_001100.
  dTMP => Thymidine. dTMP + H2O <=> Thymidine + Orthophosphate (R01569, EC 3.1.3.5). Catalysed by 5'-nucleotidase / UDP-sugar diphosphatase: GS424_001100.
  dTTP => dTMP. dTTP + H2O <=> dTMP + Diphosphate (R11323, EC 3.6.1.-). Catalysed by nucleoside triphosphate pyrophosphatase: maf (GS424_016695).
  UTP => UMP. UTP + H2O <=> UMP + Diphosphate (R00662, EC 3.6.1.-). Catalysed by nucleoside triphosphate pyrophosphatase: maf.
  UTP => dUTP. UTP + Formate <=> dUTP + CO2 + H2O (R11635, EC 1.1.98.6). Catalysed by ribonucleoside-triphosphate reductase (formate): GS424_014820, GS424_015550.
  CTP => CMP. CTP + H2O <=> CMP + Diphosphate (R00515, EC 3.6.1.-). Catalysed by nucleoside triphosphate pyrophosphatase: maf.
  CMP => Cytidine. CMP + H2O <=> Cytidine + Orthophosphate (R00511, EC 3.1.3.5). Catalysed by 5'-nucleotidase / UDP-sugar diphosphatase: GS424_001100.
  CMP <=> CDP. ATP + CMP <=> ADP + CDP (R00512, EC 2.7.4.25). Catalysed by CMP/dCMP kinase: GS424_007100.
  dCMP => dUMP. dCMP + H2O <=> dUMP + Ammonia (R01663, EC 3.5.4.12). Catalysed by dCMP deaminase: GS424_005090.
  dCMP => Deoxycytidine. dCMP + H2O <=> Deoxycytidine + Orthophosphate (R01664, EC 3.1.3.5). Catalysed by 5'-nucleotidase / UDP-sugar diphosphatase: GS424_001100.
  dCMP <=> dCDP. ATP + dCMP <=> ADP + dCDP (R01665, EC 2.7.4.25). Catalysed by CMP/dCMP kinase: GS424_007100.
  2'-Deoxy-5-hydroxymethylcytidine-5'-diphosphate => 2'-Deoxy-5-hydroxymethylcytidine-5'-triphosphate. 2'-Deoxy-5-hydroxymethylcytidine-5'-diphosphate + ATP <=> 2'-Deoxy-5-hydroxymethylcytidine-5'-triphosphate + ADP (R00139, EC 2.7.4.6). Catalysed by nucleoside-diphosphate kinase: ndk.
  dCTP => dUTP. dCTP + H2O <=> dUTP + Ammonia (R02325, EC 3.5.4.13). Catalysed by dCTP deaminase: dcd (GS424_006550).
  CTP => dCTP. CTP + Formate <=> dCTP + CO2 + H2O (R11636, EC 1.1.98.6). Catalysed by ribonucleoside-triphosphate reductase (formate): GS424_014820, GS424_015550.

Modules complete in this genome
  Pyrimidine ribonucleotide biosynthesis, UMP => UDP/UTP,CDP/CTP (M00052)
  Deoxyribonucleotide biosynthesis, ADP/GDP/CDP/UDP => dATP/dGTP/dCTP/dUTP (M00053)
  Pyrimidine deoxyribonucleotide biosynthesis, UDP => dTTP (M00938)
